Histidine metabolism in Collinsella aerofaciens ERR2230147
Subsystem of AGORA2 Collinsella aerofaciens ERR2230147, a genome-scale metabolic model of Collinsella aerofaciens ERR2230147, version 2.01. It holds 11 reactions and 12 genes.

1. ATP phosphoribosyltransferase (ATPPRT), EC 2.4.2.17
   ATP + 5-Phospho-alpha-D-ribose 1-diphosphate → Diphosphate + 1-(5-Phosphoribosyl)-ATP  (cytosol)
   Genes: ERR2230147.contigs.RAST.CDS.672 or (unknown gene and ERR2230147.contigs.RAST.CDS.672)

2. phosphoribosyl-ATP pyrophosphatase (PRATPP), EC 3.6.1.31
   H2O + 1-(5-Phosphoribosyl)-ATP → H+ + Diphosphate + 1-(5-Phosphoribosyl)-AMP  (cytosol)
   Genes: ERR2230147.contigs.RAST.CDS.680 and ERR2230147.contigs.RAST.CDS.679

3. phosphoribosyl-AMP cyclohydrolase (PRAMPC), EC 3.5.4.19
   H2O + 1-(5-Phosphoribosyl)-AMP → 1-(5-Phosphoribosyl)-5-[(5-phosphoribosylamino)methylideneamino]imidazole-4-carboxamide  (cytosol)
   Genes: ERR2230147.contigs.RAST.CDS.679 and ERR2230147.contigs.RAST.CDS.680

4. 1-(5-phosphoribosyl)-5-[(5-phosphoribosylamino)methylideneamino)imidazole-4-carboxamide isomerase (PRMICI), EC 5.3.1.16
   1-(5-Phosphoribosyl)-5-[(5-phosphoribosylamino)methylideneamino]imidazole-4-carboxamide ⇌ 5-[(5-phospho-1-deoxyribulos-1-ylamino)methylideneamino]-1-(5-phosphoribosyl)imidazole-4-carboxamide  (cytosol)
   Genes: ERR2230147.contigs.RAST.CDS.677

5. Imidazole-glycerol-3-phosphate synthase (IG3PS), EC 2.4.2.-
   L-glutamine + 5-[(5-phospho-1-deoxyribulos-1-ylamino)methylideneamino]-1-(5-phosphoribosyl)imidazole-4-carboxamide → 5-Amino-1-(5-Phospho-D-ribosyl)imidazole-4-carboxamide + D-erythro-1-(Imidazol-4-yl)glycerol 3-phosphate + L-glutamate + H+  (cytosol)
   Genes: ERR2230147.contigs.RAST.CDS.678 and ERR2230147.contigs.RAST.CDS.676

6. imidazoleglycerol-phosphate dehydratase (IGPDH), EC 4.2.1.19
   D-erythro-1-(Imidazol-4-yl)glycerol 3-phosphate → H2O + 3-(Imidazol-4-yl)-2-oxopropyl phosphate  (cytosol)
   Genes: ERR2230147.contigs.RAST.CDS.675

7. Histidinol-phosphate aminotransferase (EC 2.6.1.9) (HSTPTr)
   2-Oxoglutarate + L-Histidinol phosphate ⇌ L-glutamate + 3-(Imidazol-4-yl)-2-oxopropyl phosphate  (cytosol)
   Genes: ERR2230147.contigs.RAST.CDS.674 and unknown gene

8. histidinol-phosphatase (HISTP), EC 3.1.3.15
   H2O + L-Histidinol phosphate → L-Histidinol + phosphate  (cytosol)
   Genes: ERR2230147.contigs.RAST.CDS.681

9. L-histidinol:NAD+ oxidoreductase (HISTDOX)
   L-Histidinol + NAD+ ⇌ H+ + L-Histidinal + NADH  (cytosol)
   Genes: ERR2230147.contigs.RAST.CDS.673

10. L-histidinal:NAD+ oxidoreductase (HISTLOX)
   H2O + L-Histidinal + NAD+ → 2 H+ + L-histidine + NADH  (cytosol)
   Genes: ERR2230147.contigs.RAST.CDS.673

11. Imidazole Acetaldeyde Dehydrogenase (IMACTD), EC 1.2.1.3
   H2O + imidazole-4-acetaldehyde + NAD+ → 2 H+ + imidazol-4-ylacetate + NADH  (cytosol)
   Genes: ERR2230147.contigs.RAST.CDS.849 or ERR2230147.contigs.RAST.CDS.832